Organism: Hyaloscypha variabilis F. Proteins placed by automatic annotation (unreviewed entries).

Member: glycogen(starch) synthase (EC 2.4.1.11). Genes: L207DRAFT_545680 (A0A2J6RFK3)
  [(1->4)-alpha-D-glucosyl](n) + UDP-alpha-D-glucose = [(1->4)-alpha-D-glucosyl](n+1) + UDP + H(+) [RHEA:18549]
Member: H(+)-transporting two-sector ATPase (EC 7.1.2.2). Genes: L207DRAFT_567117 (A0A2J6RJR5)
  ATP + H2O + 4 H(+)(in) = ADP + phosphate + 5 H(+)(out) [RHEA:57720]
Other members. Genes: L207DRAFT_499442 (A0A2J6R3L1)

Pathway: glycogen biosynthesis (glycan biosynthesis) in Hyaloscypha variabilis F.
